One subsystem of Gemmobacter-aquarius (paromita98/RECONSTRUCTION-OF-GENOME-SCALE-METABOLIC-MODEL), a genome-scale metabolic model of Paragemmobacter aquarius: 4 reactions and 2 genes.

reaction | equation | compartment | EC | gene rule | PMID
L-Leucine:2-oxoglutarate aminotransferase | 2-Oxoglutarate + L-Leucine <=> L-Glutamate + 4MOP | cytosol | 2.6.1.42 | NZ_CP028918_1_3520090_3519260 | -
L-Valine:2-oxoglutarate aminotransferase | 2-Oxoglutarate + L-Valine <=> L-Glutamate + 3-Methyl-2-oxobutanoate | cytosol | 2.6.1.42 | NZ_CP028918_1_3520090_3519260 | -
L-Isoleucine:2-oxoglutarate aminotransferase | 2-Oxoglutarate + L-Isoleucine <=> L-Glutamate + 3MOP | cytosol | 2.6.1.42 | NZ_CP028918_1_3520090_3519260 | -
L-Valine:pyruvate aminotransferase | Pyruvate + L-Valine <=> L-Alanine + 3-Methyl-2-oxobutanoate | cytosol | 2.6.1.66 | NZ_CP028918_1_1604481_1605608 | -

Subsystem: L-alanine biosynthesis I